Set: LIPOIC_ACID_METABOLISM
Species: Gossypium arboreum
Database: PlantGSEA
Description: ko00785 Lipoic acid metabolism

Genes (4):
Cotton_A_02553 Cotton_A_08995 Cotton_A_13716 Cotton_A_21830
